L-homocysteine biosynthesis in Roseofilum reptotaenium AO1-A

Class: Amino-acid biosynthesis. Proteins placed by automatic annotation (unreviewed entries).

Sub-pathway: L-homocysteine from S-adenosyl-L-homocysteine
Step 1 of 1: adenosylhomocysteinase (EC 3.13.2.1). Genes: ahcY (BI308_15460, A0A1L9QPW8)
  S-adenosyl-L-homocysteine + H2O = L-homocysteine + adenosine [RHEA:21708]
